Organism: Brassica rapa FPsc
Source: Brapa_FPscCyc table of 20180702 (computationally predicted pathway/genome database)

Reaction steps:
1. indole-3-acetyl-L-leucine + H2O => (indol-3-yl)acetate + L-leucine (EC 3.5.1)
   enzyme: indole-3-acetyl-L-leucine hydrolase, encoded by Brara.E03551, Brara.H01930
2. indole-3-acetyl-L-alanine + H2O => (indol-3-yl)acetate + L-alanine (EC 3.5.1)
   enzyme: indole-3-acetyl-L-alanine hydrolase, encoded by Brara.C01229, Brara.E01614, Brara.F00229, Brara.J00893, Brara.J01094

Genes (7): Brara.E03551, Brara.H01930, Brara.C01229, Brara.E01614, Brara.F00229, Brara.J00893, Brara.J01094

The pathway described above is: indole-3-acetate activation I

Identifier: PWY-1822
Synonyms: IAA biosynthesis from amide-conjugates; IAA biosynthesis from conjugates; IAA deconjugation; indole-3-acetic acid biosynthesis from conjugates; indole-3-acetic acid biosynthesis from amide-conjugates; IAA activation I
Pathway class: Metabolite Activation
Evidence in the reference record: experimental
References: PMID 7792599, 10072397

Summary (from the reference record of this pathway):
In addition to de novo synthesis, IAA could be released from its conjugates. In Arabidopsis, the naturally occurring IAA amide conjugates, IAA-leu and IAA-ala have been reported hydrolyzed to release free IAA.
